AMP biosynthesis via de novo pathway in Fukomys damarensis

Class: Purine metabolism. Proteins placed by automatic annotation (unreviewed entries).

Sub-pathway: AMP from IMP
Step 1 of 2: adenylosuccinate synthase (EC 6.3.4.4). Genes: ADSS (H920_13218, A0A091D360)
  IMP + L-aspartate + GTP = N(6)-(1,2-dicarboxyethyl)-AMP + GDP + phosphate + 2 H(+) [RHEA:15753]
Step 2 of 2: adenylosuccinate lyase (EC 4.3.2.2). Genes: H920_01878 (A0A091E007)
  (2S)-2-[5-amino-1-(5-phospho-beta-D-ribosyl)imidazole-4-carboxamido]succinate = 5-amino-1-(5-phospho-beta-D-ribosyl)imidazole-4-carboxamide + fumarate [RHEA:23920]
  N(6)-(1,2-dicarboxyethyl)-AMP = fumarate + AMP [RHEA:16853]
